Cell cycle > mitosis and meiosis > chromosome segregation > kinetochore proteins > NDC80 outer kinetochore complex
Cyanidioschyzon merolae, MapMan bin assignment (Mercator4 X4, Ensembl Plants 39)

Identifier: 13.3.3.2.2
Parent bin: Cell cycle > mitosis and meiosis > chromosome segregation > kinetochore proteins
Child terms with annotated genes: Cell cycle > mitosis and meiosis > chromosome segregation > kinetochore proteins > NDC80 outer kinetochore complex > NDC80 component (1); Cell cycle > mitosis and meiosis > chromosome segregation > kinetochore proteins > NDC80 outer kinetochore complex > NUF2 component (1); Cell cycle > mitosis and meiosis > chromosome segregation > kinetochore proteins > NDC80 outer kinetochore complex > SPC25 component (1)

Cell cycle > mitosis and meiosis > chromosome segregation > kinetochore proteins > NDC80 outer kinetochore complex > NDC80 component (1):
- CYME_CMG078C (hypothetical protein, conserved)

Cell cycle > mitosis and meiosis > chromosome segregation > kinetochore proteins > NDC80 outer kinetochore complex > NUF2 component (1):
- CYME_CMB012C (similar to spindle pole body associated protein)

Cell cycle > mitosis and meiosis > chromosome segregation > kinetochore proteins > NDC80 outer kinetochore complex > SPC25 component (1):
- CYME_CMI101C (hypothetical protein)
